49283.16 (emmamglass/ProbioticsAndWomensHealth): Nitrogen metabolism
Organism: Paenibacillus thiaminolyticus
9 reactions and 29 genes.
The model file names no subsystems; reactions are grouped by the subsystem or pathway that their identifiers have in BiGG, VMH, KEGG or MetaCyc, so a group may be only a fragment of its pathway.
The model names genes by KEGG entries, such as carc:NY10_818. These are probably homologs, not this organism's own genes.

- Carbamate + ATP <-> ADP + Carbamoylphosphate in the cytosol. ATP:carbamate phosphotransferase (EC 2.7.2.2), encoded by carc:NY10_818 or csh:Closa_3825 or plut:EI981_02215 or blr:BRLA_c022510 or pow:IJ21_19790 or haxi:HAALTHF_04080n or palb:EJC50_13470 or pkb:B4V02_20100.
- Ethylnitronate + O2 + H+ + FMNH2 <-> H2O + FMN + Acetaldehyde + Nitrite in the cytosol. ethylnitronate:oxygen 2-oxidoreductase (nitrite-forming) (EC 1.13.12.16), encoded by asoc:CB4_01469 or abut:Ami103574_14870 or amic:Ami3637_09295 or asoc:CB4_01405.
- Nitrite + 3 NADH + 4 H+ -> NH4OH + H2O + 3 NAD in the cytosol. ammonium-hydroxide:NADP+ oxidoreductase (EC 1.7.1.4), encoded by hpk:Hprae_0884 or plen:EIM92_13400 or pih:UB51_03065 or pchi:PC41400_13985 or dal:Dalk_2354 or drt:Dret_1495 or pste:PSTEL_18445 or brk:CWS35_20390 or salj:SMD11_3248.
- 7 H+ + Nitrite + 6 Reducedferredoxin <-> 2 H2O + NH3 + 6 Oxidizedferredoxin in the cytosol. Ferredoxin--Nitrite Reductase (EC 1.7.7.1), encoded by pow:IJ21_06980.
- N2 + 16 H2O + 16 ATP + 8 Reducedferredoxin <-> 16 ADP + 16 Phosphate + 2 NH3 + 6 H+ + 8 Oxidizedferredoxin + H2 in the cytosol. reduced ferredoxin:dinitrogen oxidoreductase (ATP-hydrolysing) (EC 1.18.6.1), encoded by rto:RTO_03610 or cbi:CLJ_B0762 or taci:TDSAC_1033 or mvn:Mevan_1152.
- H+ + Nitrite + Cytochrome c2+ <-> H2O + Cytochrome c3+ + NO in the cytosol. Nitrite Reductase (No-Forming) (EC 1.7.2.1), encoded by maur:BOH66_04700.
- Oxidized azurin + H2O + NO <-> Reduced azurin + H+ + Nitrite in the cytosol. Nitric-Oxide:Oxidized Azurin Oxidoreductase (EC 1.7.2.1), encoded by maur:BOH66_04700.
- R-CN + 2 H2O <-> NH3 + Carboxylic acid in the cytosol. Nitrile aminohydrolase (EC 3.5.5.1, 3.5.5.2, 3.5.5.5), encoded by pow:IJ21_31630.
- Hydroxylamine + NADH + 2 H+ -> H2O + NAD + NH3 in the cytosol. Hydroxylamine Reductase (Nadh) (EC 1.7.1.10, 1.7.99.1), encoded by ppq:PPSQR21_010990.

Genes: carc:NY10_818, csh:Closa_3825, plut:EI981_02215, blr:BRLA_c022510, pow:IJ21_19790, haxi:HAALTHF_04080n, palb:EJC50_13470, pkb:B4V02_20100, hpk:Hprae_0884, plen:EIM92_13400, pih:UB51_03065, pchi:PC41400_13985, dal:Dalk_2354, drt:Dret_1495, pste:PSTEL_18445, brk:CWS35_20390, salj:SMD11_3248, asoc:CB4_01469, abut:Ami103574_14870, amic:Ami3637_09295, asoc:CB4_01405, rto:RTO_03610, cbi:CLJ_B0762, taci:TDSAC_1033, mvn:Mevan_1152, pow:IJ21_31630, pow:IJ21_06980, ppq:PPSQR21_010990, maur:BOH66_04700